# Chromatin organisation > organelle machinery > SWI-B chromatin-remodeling complexes > component SWIB

Organism: Gossypium hirsutum
Source: MapMan bin assignment (PLAZA 5.0)

Genes assigned to this bin (8):
- Gohir.A08G149400
- Gohir.D08G170400
- Gohir.A03G184500
- Gohir.D12G020900
- Gohir.D08G238400
- Gohir.A12G020600
- Gohir.D11G237200
- Gohir.D02G206000

Identifier: 12.6.1.1
Parent bin: Chromatin organisation > organelle machinery > SWI-B chromatin-remodeling complexes
